Organism: Burkholderia lata. Proteins placed by automatic annotation (unreviewed entries).

Sub-pathway: malonyl-CoA from acetyl-CoA
Step 1 of 1: biotin carboxylase (EC 6.3.4.14). Genes: Bcep18194_A3687 (Q39JS8)
  N(6)-biotinyl-L-lysyl-[protein] + hydrogencarbonate + ATP = N(6)-carboxybiotinyl-L-lysyl-[protein] + ADP + phosphate + H(+) [RHEA:13501]
Step 1 of 1: acetyl-CoA carboxytransferase (EC 2.1.3.15). Genes: accD (Bcep18194_B2122, Q393Y3)
  N(6)-carboxybiotinyl-L-lysyl-[protein] + acetyl-CoA = N(6)-biotinyl-L-lysyl-[protein] + malonyl-CoA [RHEA:54728]

Pathway: malonyl-CoA biosynthesis (lipid metabolism) in Burkholderia lata.
